A KEGG organism pathway
Organism: Leopardus geoffroyi (Geoffroy's cat) (Eukaryotes > Animals > Mammals > Carnivora)
Genes are placed on KEGG's reference pathway by orthology. The organism may not use every step.

Interactions and regulation (reference wiring, genes placed by orthology):
* Key: -> activation, -| inhibition, => induced expression, =| repressed expression, --- binding, -+- dissociation, ..> indirect effect, -/- lost interaction, ... state change.
* LAMA1/LAMA2 --- DAG1
* DAG1 --- DAG1
* SSPN --- the complex of SGCD + SGCG/SGCZ + SGCB + SGCA/SGCE
* the complex of SGCD + SGCG/SGCZ + SGCB + SGCA/SGCE --- DAG1
* DMD --- DAG1
* CAV3 --- NOS1
* NOS1 --- the complex of SNTA1/SNTB2/SNTB1 + DTNA + DMD
* Calcium cation -> RYR2
* CDH2 --- CDH2
* CTNNB1 -> TCF7/TCF7L2/LEF1
* JUP -> TCF7/TCF7L2/LEF1
* DSC2 -/- DSC2
* DSG2 -/- DSG2
* DSC2 -/- DSG2
* GJA1/123595207 [GJA1] --- GJA1/123595207 [GJA1]
* DSG2 -/- DSC2

Genes:
* CTNNB1 (123575759): catenin beta 1 [K02105]
* TCF7 (123603765): transcription factor 7 [K02620]
* TCF7L2 (123577083): transcription factor 7-like 2 [K04491]
* LEF1 (123594191): lymphoid enhancer-binding factor 1 [K04492]
* CACNA1C (123591276): voltage-dependent calcium channel L type alpha-1C [K04850]
* CACNA1D (123605748): voltage-dependent calcium channel L type alpha-1D [K04851]
* CACNA1F (123595280): voltage-dependent calcium channel L type alpha-1F [K04853]
* CACNA1S (123586917): voltage-dependent calcium channel L type alpha-1S [K04857]
* CACNA2D1 (123606385): voltage-dependent calcium channel alpha-2/delta-1 [K04858]
* CACNA2D2 (123605657): voltage-dependent calcium channel alpha-2/delta-2 [K04859]
* CACNA2D3 (123605757): voltage-dependent calcium channel alpha-2/delta-3 [K04860]
* CACNA2D4 (123590060): voltage-dependent calcium channel alpha-2/delta-4 [K04861]
* CACNB1 (123603582): voltage-dependent calcium channel beta-1 [K04862]
* CACNB2 (123589987): voltage-dependent calcium channel beta-2 [K04863]
* CACNG1 (123603945): voltage-dependent calcium channel gamma-1 [K04866]
* CACNG2 (123591470): voltage-dependent calcium channel gamma-2 [K04867]
* CACNG3 (123588958): voltage-dependent calcium channel gamma-3 [K04868]
* CACNG4 (123603946): voltage-dependent calcium channel gamma-4 [K04869]
* CACNG5 (123603948): voltage-dependent calcium channel gamma-5 [K04870]
* CACNG6 (123578622): voltage-dependent calcium channel gamma-6 [K04871]
* CACNG7 (123578625): voltage-dependent calcium channel gamma-7 [K04872]
* CACNG8 (123578623): voltage-dependent calcium channel gamma-8 [K04873]
* RYR2 (123576415): (RefSeq) ryanodine receptor 2 isoform X1 [K04962]
* LAMA1 (123588483): laminin, alpha 1/2 [K05637]
* LAMA2 (123608997): laminin, alpha 1/2 [K05637]
* CTNNA3 (123576579): catenin alpha [K05691]
* CTNNA1 (123580457): catenin alpha [K05691]
* CTNNA2 (123581029): catenin alpha [K05691]
* ACTB (123589369): actin beta/gamma 1 [K05692]
* ACTG1 (123604130): actin beta/gamma 1 [K05692]
* ITGB1 (123590499): (RefSeq) integrin beta-1 isoform X1 [K05719]
* SLC8A2 (123578752): solute carrier family 8 (sodium/calcium exchanger) [K05849]
* SLC8A1 (123581194): solute carrier family 8 (sodium/calcium exchanger) [K05849]
* SLC8A3 (123581986): solute carrier family 8 (sodium/calcium exchanger) [K05849]
* ATP2A2 (123588216): P-type Ca2+ transporter type 2A [K05853; EC 7.2.2.10]
* ATP2A1 (123589548): P-type Ca2+ transporter type 2A [K05853; EC 7.2.2.10]
* ATP2A3 (123603155): P-type Ca2+ transporter type 2A [K05853; EC 7.2.2.10]
* DAG1 (123607489): dystroglycan 1 [K06265]
* ITGA2B (123603824): (RefSeq) integrin alpha-IIb [K06476]
* ITGA1 (123576854): (RefSeq) integrin alpha-1 isoform X1 [K06480]
* ITGA2 (123576841): (RefSeq) integrin alpha-2 [K06481]
* ITGA3 (123603485): (RefSeq) integrin alpha-3 isoform X1 [K06482]
* ITGA4 (123599162): (RefSeq) integrin alpha-4 isoform X1 [K06483]
* ITGA5 (123592026): (RefSeq) integrin alpha-5 [K06484]
* ITGA6 (123599080): (RefSeq) integrin alpha-6 isoform X1 [K06485]
* ITGAV (123599190): (RefSeq) integrin alpha-V [K06487]
* ITGB3 (123603873): (RefSeq) integrin beta-3 [K06493]
* ITGB4 (123604016): (RefSeq) integrin beta-4 isoform X1 [K06525]
* ITGA7 (123590053): integrin alpha 7 [K06583]
* ITGA8 (123592072): integrin alpha 8 [K06584]
* ITGA9 (123575817): integrin alpha 9 [K06585]
* ITGA10 (123598599): integrin alpha 10 [K06586]
* ITGA11 (123582817): integrin alpha 11 [K06587]
* ITGB5 (123610995): integrin beta 5 [K06588]
* ITGB6 (123598973): integrin beta 6 [K06589]
* ITGB7 (123591946): integrin beta 7 [K06590]
* ITGB8 (123606531): integrin beta 8 [K06591]
* CDH2 (123588173): (RefSeq) cadherin-2 [K06736]
* 123595207: gap junction alpha-1 protein [K07372]
* GJA1 (123608950): gap junction alpha-1 protein [K07372]
* DSG2 (123588175): desmoglein 2 [K07597]
* DSC2 (123587461): desmocollin 2 [K07601]
* DES (123599509): desmin [K07610]
* JUP (123603708): junction plakoglobin [K10056]
* DMD (123595244): dystrophin [K10366]
* DSP (123608066): desmoplakin [K10381]
* SGCD (123575699): delta-sarcoglycan [K12563]
* SGCG (123585844): gamma-sarcoglycan [K12564]
* SGCA (123603479): alpha-sarcoglycan [K12565]
* SGCB (123596004): beta-sarcoglycan [K12566]
* EMD (123594582): emerin [K12569]
* LMNA (123585861): lamin A/C [K12641]
* PKP2 (123590189): plakophilin 2 [K12642]
* CAV3 (123605931): caveolin 3 [K12959]
* NOS1 (123587304): nitric-oxide synthase, brain [K13240; EC 1.14.13.39]
* ACTN2 (123576419): actinin alpha 2/3 [K21073]
* ACTN3 (123601959): actinin alpha 2/3 [K21073]
* SSPN (123590151): sarcospan [K22194]
* SNTA1 (123580300): alpha-syntrophin [K24063]
* SNTB2 (123579368): beta-syntrophin [K24064]
* SNTB1 (123585530): beta-syntrophin [K24064]
* DTNA (123588110): dystrobrevin alpha [K26998]
* SGCE (123606444): epsilon-sarcoglycan [K27061]
* SGCZ (123586235): zeta-sarcoglycan [K27062]

Name of this pathway: Arrhythmogenic right ventricular cardiomyopathy - Leopardus geoffroyi (Geoffroy's cat)
KEGG pathway lgf05412
Class: Human Diseases > Cardiovascular disease

Arrhythmogenic right ventricular cardiomyopathy (ARVC) is an inherited heart muscle disease that may result in arrhythmia, heart failure, and sudden death. The hallmark pathological findings are progressive myocyte loss and fibrofatty replacement, with a predilection for the right ventricle. A number of genetic studies have identified mutations in various components of the cardiac desmosome that have important roles in the pathogenesis of ARVC. Disruption of desmosomal function by defective proteins might lead to death of myocytes under mechanical stress. The myocardial injury may be accompanied by inflammation. Since regeneration of cardiac myocytes is limited, repair by fibrofatty replacement occurs. Several studies have implicated that desmosome dysfunction results in the delocalization and nuclear translocation of plakoglobin. As a result, competition between plakoglobin and beta-catenin will lead to the inhibition of Wnt/beta-catenin signaling, resulting in a shift from a myocyte fate towards an adipocyte fate of cells. The ryanodine receptor plays a crucial part in electromechanical coupling by control of release of calcium from the sarcoplasmic reticulum into the cytosol. Therefore, defects in this receptor could result in an imbalance of calcium homeostasis that might trigger cell death.
